Organism: Chenopodium quinoa
Source: MapMan bin assignment (MapMan store resource 546)

Glutamate group biosynthesis (79):
aur62000071-ra, aur62001023-ra, aur62001226-ra, aur62001228-ra, aur62002295-ra, aur62002697-ra, aur62003484-ra, aur62003486-ra, aur62004014-ra, aur62004284-ra, aur62004328-ra, aur62004653-ra, aur62004928-ra, aur62005447-ra, aur62007282-ra, aur62007523-ra, aur62008433-ra, aur62009263-ra, aur62010123-ra, aur62010627-ra, aur62010815-ra, aur62011286-ra, aur62011453-ra, aur62012146-ra, aur62012183-ra,
aur62013119-ra, aur62013514-ra, aur62014220-ra, aur62014847-ra, aur62015395-ra, aur62016604-ra, aur62016772-ra, aur62017043-ra, aur62017270-ra, aur62017793-ra, aur62017795-ra, aur62018722-ra, aur62019245-ra, aur62019815-ra, aur62021660-ra, aur62022094-ra, aur62022819-ra, aur62023572-ra, aur62023952-ra, aur62023953-ra, aur62023955-ra, aur62024295-ra, aur62024760-ra, aur62026758-ra, aur62029141-ra,
aur62029142-ra, aur62030155-ra, aur62030362-ra, aur62031166-ra, aur62031749-ra, aur62031750-ra, aur62033316-ra, aur62033343-ra, aur62033373-ra, aur62033623-ra, aur62034751-ra, aur62035865-ra, aur62036483-ra, aur62036580-ra, aur62037092-ra, aur62038285-ra, aur62038286-ra, aur62038287-ra, aur62038577-ra, aur62040272-ra, aur62040689-ra, aur62040845-ra, aur62041122-ra, aur62042047-ra, aur62042443-ra,
aur62042921-ra, aur62044120-ra, aur62044296-ra, aur62044297-ra

Aspartate group biosynthesis (99):
aur62000174-ra, aur62000260-ra, aur62001369-ra, aur62001494-ra, aur62001595-ra, aur62002010-ra, aur62002447-ra, aur62002869-ra, aur62003158-ra, aur62003294-ra, aur62003521-ra, aur62003792-ra, aur62005706-ra, aur62005967-ra, aur62006502-ra, aur62006608-ra, aur62007054-ra, aur62007978-ra, aur62009096-ra, aur62009876-ra, aur62010110-ra, aur62010176-ra, aur62010319-ra, aur62010687-ra, aur62011292-ra,
aur62011991-ra, aur62013103-ra, aur62013177-ra, aur62014235-ra, aur62015160-ra, aur62015777-ra, aur62015873-ra, aur62016240-ra, aur62016539-ra, aur62016767-ra, aur62017196-ra, aur62017612-ra, aur62017833-ra, aur62018105-ra, aur62019437-ra, aur62019918-ra, aur62020156-ra, aur62020185-ra, aur62020350-ra, aur62020441-ra, aur62020575-ra, aur62021096-ra, aur62021367-ra, aur62021368-ra, aur62023742-ra,
aur62025268-ra, aur62025269-ra, aur62025270-ra, aur62025585-ra, aur62026834-ra, aur62027167-ra, aur62028102-ra, aur62028271-ra, aur62028616-ra, aur62028850-ra, aur62028997-ra, aur62029606-ra, aur62031442-ra, aur62032135-ra, aur62032310-ra, aur62032340-ra, aur62032480-ra, aur62032781-ra, aur62033279-ra, aur62033280-ra, aur62033281-ra, aur62033638-ra, aur62034115-ra, aur62034439-ra, aur62034683-ra,
aur62034831-ra, aur62034980-ra, aur62035223-ra, aur62035313-ra, aur62035930-ra, aur62036261-ra, aur62037218-ra, aur62038283-ra, aur62038459-ra, aur62038932-ra, aur62039005-ra, aur62039068-ra, aur62039195-ra, aur62039336-ra, aur62039670-ra, aur62039712-ra, aur62039836-ra, aur62040828-ra, aur62041284-ra, aur62041664-ra, aur62042248-ra, aur62043947-ra, aur62043948-ra, aur62044501-ra

Pyruvate group biosynthesis (37):
aur62000260-ra aur62001404-ra aur62002418-ra aur62002447-ra aur62002965-ra aur62003158-ra aur62003521-ra aur62006608-ra aur62007107-ra aur62007773-ra aur62007978-ra aur62010687-ra aur62011462-ra aur62013948-ra aur62015873-ra aur62016593-ra aur62017196-ra aur62017833-ra aur62019663-ra aur62019969-ra aur62020350-ra aur62021367-ra aur62021368-ra aur62021708-ra aur62023742-ra
aur62023771-ra aur62025615-ra aur62025616-ra aur62029606-ra aur62033279-ra aur62033280-ra aur62033281-ra aur62034831-ra aur62034980-ra aur62038932-ra aur62039005-ra aur62039336-ra

Serine group biosynthesis (18):
aur62029926-ra, aur62039103-ra, aur62033777-ra, aur62000966-ra, aur62002409-ra, aur62031797-ra, aur62008533-ra, aur62029452-ra, aur62040649-ra, aur62021560-ra, aur62018555-ra, aur62033038-ra, aur62010286-ra, aur62017066-ra, aur62014257-ra, aur62008530-ra, aur62038479-ra, aur62020864-ra

Shikimate group biosynthesis (61):
aur62000485-ra aur62000914-ra aur62000915-ra aur62001666-ra aur62001669-ra aur62003305-ra aur62003338-ra aur62003388-ra aur62004195-ra aur62004841-ra aur62004846-ra aur62005055-ra aur62005057-ra aur62006499-ra aur62006827-ra aur62008192-ra aur62008962-ra aur62009285-ra aur62009366-ra aur62010158-ra aur62011210-ra aur62011211-ra aur62011950-ra aur62012260-ra aur62012718-ra
aur62013155-ra aur62013276-ra aur62013277-ra aur62013650-ra aur62014541-ra aur62015700-ra aur62016280-ra aur62018127-ra aur62018550-ra aur62018952-ra aur62020112-ra aur62020114-ra aur62020505-ra aur62020869-ra aur62021938-ra aur62022893-ra aur62023047-ra aur62023932-ra aur62025034-ra aur62025035-ra aur62027798-ra aur62028615-ra aur62029440-ra aur62029500-ra aur62029939-ra
aur62030944-ra aur62032264-ra aur62033748-ra aur62034460-ra aur62037661-ra aur62038008-ra aur62038307-ra aur62039696-ra aur62041045-ra aur62043466-ra aur62044024-ra

Degradation (116):
aur62000218-ra, aur62000245-ra, aur62000474-ra, aur62001464-ra, aur62002111-ra, aur62002173-ra, aur62002342-ra, aur62002588-ra, aur62002682-ra, aur62003158-ra, aur62003530-ra, aur62003531-ra, aur62003582-ra, aur62004113-ra, aur62004190-ra, aur62004214-ra, aur62004850-ra, aur62005495-ra, aur62005583-ra, aur62006563-ra, aur62006816-ra, aur62007054-ra, aur62007136-ra, aur62007350-ra, aur62007628-ra,
aur62007673-ra, aur62007978-ra, aur62008043-ra, aur62008369-ra, aur62008810-ra, aur62009841-ra, aur62009904-ra, aur62011602-ra, aur62011989-ra, aur62012694-ra, aur62012785-ra, aur62013461-ra, aur62013634-ra, aur62013655-ra, aur62014562-ra, aur62014902-ra, aur62015536-ra, aur62016417-ra, aur62017844-ra, aur62017846-ra, aur62017895-ra, aur62018093-ra, aur62018368-ra, aur62018644-ra, aur62018877-ra,
aur62019479-ra, aur62019513-ra, aur62019708-ra, aur62019918-ra, aur62020529-ra, aur62021367-ra, aur62021368-ra, aur62021730-ra, aur62021869-ra, aur62023848-ra, aur62024147-ra, aur62024246-ra, aur62025007-ra, aur62025133-ra, aur62025157-ra, aur62025328-ra, aur62025428-ra, aur62026251-ra, aur62026441-ra, aur62026443-ra, aur62027092-ra, aur62027094-ra, aur62027525-ra, aur62028231-ra, aur62028335-ra,
aur62028618-ra, aur62030011-ra, aur62030139-ra, aur62030221-ra, aur62030223-ra, aur62030294-ra, aur62030933-ra, aur62030934-ra, aur62030936-ra, aur62031110-ra, aur62032016-ra, aur62032505-ra, aur62033279-ra, aur62033280-ra, aur62033281-ra, aur62033716-ra, aur62033719-ra, aur62034980-ra, aur62035403-ra, aur62036043-ra, aur62036044-ra, aur62036125-ra, aur62036156-ra, aur62037644-ra, aur62037908-ra,
aur62037925-ra, aur62037988-ra, aur62038153-ra, aur62038977-ra, aur62039184-ra, aur62039336-ra, aur62039398-ra, aur62040160-ra, aur62040161-ra, aur62040181-ra, aur62040934-ra, aur62041887-ra, aur62042624-ra, aur62042693-ra, aur62043225-ra, aur62043506-ra

Racemization (5):
aur62010596-ra, aur62017239-ra, aur62036797-ra, aur62036798-ra, aur62039910-ra

MapMan bin: Amino acid metabolism
Identifier: 4
Child terms with annotated genes: Amino acid metabolism > glutamate group amino acid biosynthesis (79); Amino acid metabolism > aspartate group amino acid biosynthesis (99); Amino acid metabolism > pyruvate group amino acid biosynthesis (37); Amino acid metabolism > serine group amino acid biosynthesis (18); Amino acid metabolism > shikimate group amino acid biosynthesis (61); Amino acid metabolism > amino acid degradation (116); Amino acid metabolism > amino acid racemization (5)
